Enzyme classification > EC_2 transferases
Spirodela polyrhiza, MapMan bin assignment (MapMan store resource 545)

Identifier: 50.2
Parent bin: Enzyme classification
Child terms with annotated genes: Enzyme classification > EC_2 transferases > EC_2.1 transferase transferring one-carbon group (12); Enzyme classification > EC_2 transferases > EC_2.2 transferase transferring aldehyde or ketonic group (1); Enzyme classification > EC_2 transferases > EC_2.3 acyltransferase (34); Enzyme classification > EC_2 transferases > EC_2.4 glycosyltransferase (73); Enzyme classification > EC_2 transferases > EC_2.5 transferase transferring alkyl or aryl group, other than methyl group (8); Enzyme classification > EC_2 transferases > EC_2.6 transferase transferring nitrogenous group (1); Enzyme classification > EC_2 transferases > EC_2.7 transferase transferring phosphorus-containing group (221); Enzyme classification > EC_2 transferases > EC_2.8 transferase transferring sulfur-containing group (1)

Enzyme classification > EC_2 transferases > EC_2.1 transferase transferring one-carbon group (12):
spipo0g0021300, spipo0g0096900, spipo1g0077800, spipo1g0077900, spipo22g0008000, spipo22g0009200, spipo22g0009300, spipo22g0009600, spipo22g0009700, spipo22g0019300, spipo24g0007300, spipo27g0011200

Enzyme classification > EC_2 transferases > EC_2.2 transferase transferring aldehyde or ketonic group (1):
spipo11g0033400

Enzyme classification > EC_2 transferases > EC_2.3 acyltransferase (34):
spipo3g0090500, spipo1g0023600, spipo7g0065900, spipo19g0022200, spipo0g0156700, spipo24g0022600, spipo7g0064600, spipo5g0026500, spipo3g0022900, spipo1g0024100, spipo23g0005300, spipo24g0001500, spipo1g0023900, spipo10g0040800, spipo11g0001800, spipo27g0012700, spipo1g0023700, spipo30g0014700, spipo7g0064900, spipo1g0023400, spipo15g0004500, spipo31g0001900, spipo6g0051900, spipo22g0002600, spipo6g0051400,
spipo26g0008600, spipo22g0006200, spipo14g0002100, spipo31g0002000, spipo18g0030100, spipo2g0112600, spipo9g0025600, spipo31g0003600, spipo6g0050300

Enzyme classification > EC_2 transferases > EC_2.4 glycosyltransferase (73):
spipo0g0005500, spipo0g0008700, spipo0g0023400, spipo0g0089600, spipo0g0119500, spipo0g0140800, spipo0g0160800, spipo0g0187000, spipo10g0030100, spipo10g0050200, spipo11g0011100, spipo11g0042100, spipo11g0049600, spipo12g0011600, spipo12g0051800, spipo12g0057900, spipo12g0058100, spipo14g0034200, spipo14g0034300, spipo15g0037800, spipo15g0039800, spipo16g0043900, spipo16g0044000, spipo16g0044100, spipo17g0040800,
spipo18g0019100, spipo19g0005300, spipo1g0014900, spipo1g0028100, spipo1g0039100, spipo20g0000500, spipo20g0002500, spipo20g0003000, spipo20g0003500, spipo21g0006700, spipo21g0007100, spipo23g0009500, spipo23g0009700, spipo23g0010000, spipo25g0000200, spipo25g0015900, spipo25g0016100, spipo26g0008000, spipo26g0008200, spipo28g0015900, spipo28g0020400, spipo2g0010200, spipo2g0010400, spipo2g0010600, spipo2g0039000,
spipo2g0039500, spipo2g0039700, spipo2g0043700, spipo2g0043800, spipo2g0043900, spipo2g0044000, spipo2g0055100, spipo2g0077800, spipo2g0077900, spipo2g0122900, spipo2g0123100, spipo2g0123600, spipo2g0123700, spipo2g0123800, spipo2g0124000, spipo5g0008500, spipo5g0014300, spipo5g0065600, spipo5g0067400, spipo5g0075700, spipo7g0014000, spipo8g0020100, spipo8g0052400

Enzyme classification > EC_2 transferases > EC_2.5 transferase transferring alkyl or aryl group, other than methyl group (8):
spipo25g0002000 spipo1g0020800 spipo4g0029200 spipo2g0036300 spipo2g0012500 spipo0g0008600 spipo21g0027300 spipo29g0008700

Enzyme classification > EC_2 transferases > EC_2.6 transferase transferring nitrogenous group (1):
spipo0g0184200

Enzyme classification > EC_2 transferases > EC_2.7 transferase transferring phosphorus-containing group (221):
spipo20g0032200, spipo2g0009500, spipo2g0007300, spipo18g0013000, spipo2g0005600, spipo20g0009900, spipo2g0009300, spipo0g0150800, spipo9g0028000, spipo20g0031900, spipo30g0009100, spipo20g0030600, spipo23g0018800, spipo2g0018000, spipo23g0019300, spipo0g0028700, spipo2g0008400, spipo14g0045200, spipo14g0055900, spipo2g0117000, spipo8g0012900, spipo21g0008000, spipo18g0003800, spipo14g0008500, spipo18g0003700,
spipo7g0007900, spipo7g0006600, spipo19g0006800, spipo30g0011200, spipo5g0041700, spipo23g0018400, spipo32g0007900, spipo0g0079500, spipo2g0006200, spipo0g0027000, spipo14g0008600, spipo6g0007900, spipo2g0007400, spipo1g0123800, spipo0g0142700, spipo14g0053600, spipo18g0001200, spipo0g0143300, spipo20g0018000, spipo18g0004400, spipo0g0029200, spipo7g0039700, spipo11g0031300, spipo18g0013800, spipo2g0013400,
spipo1g0124200, spipo0g0102600, spipo5g0051900, spipo8g0033000, spipo31g0009200, spipo0g0095100, spipo25g0010500, spipo12g0036900, spipo7g0045300, spipo14g0045800, spipo2g0016500, spipo18g0004000, spipo2g0006900, spipo9g0032800, spipo0g0086600, spipo18g0001700, spipo30g0000200, spipo13g0000700, spipo14g0053100, spipo0g0015900, spipo18g0005600, spipo19g0002700, spipo31g0003900, spipo7g0007500, spipo19g0004500,
spipo14g0055400, spipo20g0018300, spipo5g0013100, spipo14g0053700, spipo18g0004200, spipo7g0052800, spipo24g0024800, spipo0g0028900, spipo3g0032000, spipo10g0053100, spipo6g0057800, spipo14g0008000, spipo5g0043100, spipo30g0010200, spipo0g0099300, spipo2g0007900, spipo13g0017900, spipo7g0006800, spipo14g0045100, spipo0g0177400, spipo18g0004700, spipo4g0062600, spipo14g0045900, spipo25g0014500, spipo14g0053400,
spipo0g0026800, spipo30g0004000, spipo5g0012900, spipo2g0005500, spipo18g0008500, spipo23g0031600, spipo20g0030800, spipo19g0034400, spipo0g0026700, spipo18g0004800, spipo8g0008700, spipo21g0037300, spipo7g0007600, spipo5g0024700, spipo19g0002900, spipo5g0052900, spipo1g0022400, spipo14g0055800, spipo0g0168400, spipo20g0031600, spipo18g0004600, spipo1g0122800, spipo9g0046500, spipo1g0059300, spipo14g0056100,
spipo19g0004300, spipo13g0032900, spipo5g0043000, spipo31g0004000, spipo4g0109500, spipo0g0027100, spipo24g0029400, spipo2g0039600, spipo2g0008900, spipo8g0013300, spipo0g0027800, spipo18g0001600, spipo0g0108300, spipo2g0066000, spipo0g0165000, spipo18g0001800, spipo19g0002800, spipo27g0014400, spipo4g0041200, spipo1g0038600, spipo1g0010400, spipo18g0002700, spipo0g0086900, spipo18g0005400, spipo2g0019500,
spipo2g0006400, spipo19g0002600, spipo23g0018200, spipo20g0032100, spipo18g0004300, spipo15g0032600, spipo18g0013200, spipo2g0009100, spipo2g0020500, spipo2g0049300, spipo3g0020100, spipo5g0060000, spipo0g0028600, spipo0g0177200, spipo18g0002100, spipo18g0008600, spipo24g0003000, spipo18g0008900, spipo0g0026400, spipo8g0050800, spipo18g0001900, spipo6g0057300, spipo0g0028400, spipo2g0006100, spipo0g0027300,
spipo22g0001800, spipo8g0038600, spipo10g0021300, spipo7g0009900, spipo14g0055700, spipo30g0008900, spipo2g0009200, spipo2g0006300, spipo5g0042300, spipo0g0101700, spipo1g0078400, spipo7g0005000, spipo30g0012000, spipo0g0108200, spipo0g0100300, spipo20g0013000, spipo24g0031100, spipo30g0012100, spipo30g0011500, spipo0g0075600, spipo1g0123600, spipo4g0089800, spipo16g0047600, spipo0g0124200, spipo8g0036900,
spipo18g0001500, spipo14g0055600, spipo18g0002800, spipo18g0005100, spipo0g0187600, spipo20g0031100, spipo0g0026200, spipo14g0045400, spipo0g0007500, spipo18g0005800, spipo11g0048400, spipo24g0027600, spipo0g0027700, spipo2g0006500, spipo13g0049200, spipo2g0006800, spipo7g0006500, spipo6g0063400, spipo7g0048700, spipo2g0007800, spipo15g0029200

Enzyme classification > EC_2 transferases > EC_2.8 transferase transferring sulfur-containing group (1):
- spipo32g0005700
